Organism: Halovenus aranensis. Proteins placed by automatic annotation (unreviewed entries).

Sub-pathway: L-homoserine from L-aspartate
Step 1 of 3: aspartate kinase (EC 2.7.2.4). Genes: SAMN05216226_111121 (A0A1G8XLK4)
  L-aspartate + ATP = 4-phospho-L-aspartate + ADP [RHEA:23776]

Sub-pathway: O-acetyl-L-homoserine from L-homoserine
Step 1 of 1: homoserine O-acetyltransferase (EC 2.3.1.31). Genes: metXA (SAMN05216226_105107, A0A1G8UT77)
  L-homoserine + acetyl-CoA = O-acetyl-L-homoserine + CoA [RHEA:13701]

Not placed at a step:
Other members. Genes: SAMN05216226_11155 (A0A1G8XG92)

Pathway: L-methionine biosynthesis via de novo pathway (amino-acid biosynthesis) in Halovenus aranensis.
